Lipid metabolism > sphingolipid metabolism > ceramide biosynthesis > delta-4 sphingolipid desaturase (DSD)
Cucumis sativus, MapMan bin assignment (MapMan store resource 536)

Identifier: 5.4.1.4
Parent bin: Lipid metabolism > sphingolipid metabolism > ceramide biosynthesis

Genes assigned to this bin (1):
- csav3_1g012180
